(R)-pantothenate biosynthesis in Fibrobacter intestinalis

Class: Cofactor biosynthesis. Proteins placed by automatic annotation (unreviewed entries).

Sub-pathway: beta-alanine from L-aspartate
Step 1 of 1: aspartate 1-decarboxylase (EC 4.1.1.11). Genes: panD (SAMN05720469_10657, A0A1M6SHA4)
  L-aspartate + H(+) = beta-alanine + CO2 [RHEA:19497]

Sub-pathway: (R)-pantothenate from (R)-pantoate and beta-alanine
Step 1 of 1: pantoate--beta-alanine ligase (AMP-forming) (EC 6.3.2.1). Genes: panC (SAMN05720469_11082, A0A1M6TPD8)
  (R)-pantoate + beta-alanine + ATP = (R)-pantothenate + AMP + diphosphate + H(+) [RHEA:10912]
